Organism: Rubrivivax gelatinosus IL144. Proteins placed by automatic annotation (unreviewed entries).

Member: tRNA (guanine(46)-N(7))-methyltransferase (EC 2.1.1.33). Genes: trmB (RGE_35020, I0HV04)
  guanosine(46) in tRNA + S-adenosyl-L-methionine = N(7)-methylguanosine(46) in tRNA + S-adenosyl-L-homocysteine [RHEA:42708]

Pathway: N(7)-methylguanine-tRNA biosynthesis (trna modification) in Rubrivivax gelatinosus IL144.
